A KEGG organism pathway
Organism: Actinoalloteichus caeruleus (Prokaryotes > Bacteria > Actinomycetota > Actinoalloteichus)
The steps and any description are KEGG's general ones. This genome's genes are matched to them by orthology.
Only part of this genome's gene assignments is listed here.

[Genes]
- ligA (ACOJVX_04490): DNA ligase (NAD+) [K01972; EC 6.5.1.2]
- dnaE (ACOJVX_17690): DNA polymerase III subunit alpha [K02337; EC 2.7.7.7]
- dnaN (ACOJVX_00010): DNA polymerase III subunit beta [K02338; EC 2.7.7.7]
- dnaN (ACOJVX_01225): DNA polymerase III subunit beta [K02338; EC 2.7.7.7]
- ACOJVX_05545: DEDD exonuclease domain-containing protein [K02342; EC 2.7.7.7]
- xseA (ACOJVX_03245): exodeoxyribonuclease VII large subunit [K03601; EC 3.1.11.6]

The pathway described above: Mismatch repair - Actinoalloteichus caeruleus
KEGG pathway acau03430
Class: Genetic Information Processing > Replication and repair
